A KEGG organism pathway
Organism: Hymenobacter taeanensis (Prokaryotes > Bacteria > Bacteroidota > Hymenobacter)
Genes are placed on KEGG's reference pathway by orthology. The organism may not use every step.

Reactions
3-[(3aS,4S,5R,7aS)-5-Hydroxy-7a-methyl-1-oxooctahydro-1H-inden-4-yl]-3-oxopropanoyl-CoA => Acetyl-CoA + (3aS,4S,5R,7aS)-5-Hydroxy-7a-methyl-1-oxooctahydro-1H-indene-4-carboxyl-CoA. 3-[(3aS,4S,5R,7aS)-5-Hydroxy-7a-methyl-1-oxooctahydro-1H-inden-4-yl]-3-oxopropanoyl-CoA + CoA <=> (3aS,4S,5R,7aS)-5-Hydroxy-7a-methyl-1-oxooctahydro-1H-indene-4-carboxyl-CoA + Acetyl-CoA (R13479, EC 2.3.1.16). Catalysed by acetyl-CoA acyltransferase: HMJ29_09545.
9-Carboxy-6-methyl-3,7-dioxononanoyl-CoA => Acetyl-CoA + 7-Carboxy-4-methyl-5-oxoheptanoyl-CoA. 9-Carboxy-6-methyl-3,7-dioxononanoyl-CoA + CoA <=> 7-Carboxy-4-methyl-5-oxoheptanoyl-CoA + Acetyl-CoA (R13483, EC 2.3.1.16). Catalysed by acetyl-CoA acyltransferase: HMJ29_09545.
3,24-Dioxocholest-4-en-26-oyl-CoA => Propanoyl-CoA + 3-Oxochol-4-en-24-oyl-CoA. 3,24-Dioxocholest-4-en-26-oyl-CoA + CoA <=> 3-Oxochol-4-en-24-oyl-CoA + Propanoyl-CoA (R13467, EC 2.3.1.16). Catalysed by acetyl-CoA acyltransferase: HMJ29_09545.
3,22-Dioxochol-4-en-24-oyl-CoA => Acetyl-CoA + 3-Oxopregnene-20-carboxyl-CoA. 3,22-Dioxochol-4-en-24-oyl-CoA + CoA <=> 3-Oxopregnene-20-carboxyl-CoA + Acetyl-CoA (R13471, EC 2.3.1.16). Catalysed by acetyl-CoA acyltransferase: HMJ29_09545.

The pathway described above: Steroid degradation - Hymenobacter taeanensis
KEGG pathway hts00984
Class: Metabolism > Xenobiotics biodegradation and metabolism
